Organism: Kineobactrum salinum. Proteins placed by automatic annotation (unreviewed entries).

Member: tRNA (guanine(46)-N(7))-methyltransferase (EC 2.1.1.33). Genes: trmB (G3T16_09090, A0A6C0U3H9)
  guanosine(46) in tRNA + S-adenosyl-L-methionine = N(7)-methylguanosine(46) in tRNA + S-adenosyl-L-homocysteine [RHEA:42708]

Pathway: N(7)-methylguanine-tRNA biosynthesis (trna modification) in Kineobactrum salinum.
